PpGpp biosynthesis in Aquipseudomonas guryensis

Class: Purine metabolism. Proteins placed by automatic annotation (unreviewed entries).

Sub-pathway: ppGpp from GDP
Step 1 of 1: guanosine-3',5'-bis(diphosphate) 3'-diphosphatase (EC 3.1.7.2). Genes: spoT (H3H45_04180, A0A7W4H2C2)
  guanosine 3',5'-bis(diphosphate) + H2O = GDP + diphosphate + H(+) [RHEA:14253]
